Cellular respiration > oxidative phosphorylation > alternative NAD(P)H dehydrogenase activities > type-II NAD(P)H dehydrogenase activities > NAD(P)H dehydrogenase (NDC)
Pisum sativum, MapMan bin assignment (PLAZA 5.0)

Identifier: 2.4.2.1.3
Parent bin: Cellular respiration > oxidative phosphorylation > alternative NAD(P)H dehydrogenase activities > type-II NAD(P)H dehydrogenase activities

Genes assigned to this bin (1):
- Psat7g043600
